Path2Models BMID000000140802: genome-scale metabolic model of Nosema ceranae (strain BRL01)
Generated automatically from KEGG and MetaCyc with the SuBliMinaL Toolbox for the Path2Models project (PMID 24180668). The file also holds 364 placeholder transport steps without genes, one for each metabolite, which are not listed.

The model has 223 reactions, 674 metabolites and 128 genes. Metabolites by compartment: intracellular 323, extracellular 318, biomass 33.
The model assigns no subsystems; reactions are grouped by the KEGG pathway of their KEGG reaction, so a group may be only a fragment of its pathway. Arrows are two-way because the pipeline did not curate directions.

Subsystems (reactions, genes):
- Glycolysis / Gluconeogenesis: 28, 14
- Pyrimidine metabolism: 23, 34
- Glycerophospholipid metabolism: 23, 12
- Purine metabolism: 20, 32
- Aminoacyl-tRNA biosynthesis: 19, 19
- Amino sugar and nucleotide sugar metabolism: 15, 8
- Pentose phosphate pathway: 13, 9
- Pyruvate metabolism: 13, 6
- Glutathione metabolism: 12, 9
- Carbon fixation in photosynthetic organisms: 11, 8
- Fructose and mannose metabolism: 9, 5
- Fatty acid elongation: 9, 4
- Terpenoid backbone biosynthesis: 9, 8
- Methane metabolism: 8, 8
- Starch and sucrose metabolism: 7, 5
- Galactose metabolism: 7, 3
- Fatty acid degradation: 7, 2
- Biosynthesis of unsaturated fatty acids: 7, 4
- Citrate cycle (TCA cycle): 5, 2
- Inositol phosphate metabolism: 5, 4
- Glycerolipid metabolism: 5, 4
- Glycosylphosphatidylinositol(GPI)-anchor biosynthesis: 5, 6
- Steroid hormone biosynthesis: 4, 1
- Carbon fixation pathways in prokaryotes: 3, 4
- Fatty acid biosynthesis: 3, 3
- Valine, leucine and isoleucine degradation: 3, 4
- Butanoate metabolism: 3, 3
- Selenocompound metabolism: 3, 2
- Other types of O-glycan biosynthesis: 3, 2
- Arachidonic acid metabolism: 3, 2
- alpha-Linolenic acid metabolism: 3, 1
- Ether lipid metabolism: 3, 2
- Pentose and glucuronate interconversions: 2, 2
- Cyanoamino acid metabolism: 2, 1
- Sphingolipid metabolism: 2, 3
- Propanoate metabolism: 2, 1
- Reactions with no subsystem: 2, 2
- Glycine, serine and threonine metabolism: 1, 1
- Synthesis and degradation of ketone bodies: 1, 1
- Alanine, aspartate and glutamate metabolism: 1, 1
- Porphyrin and chlorophyll metabolism: 1, 1
- Cysteine and methionine metabolism: 1, 1
- Phosphonate and phosphinate metabolism: 1, 1
- N-Glycan biosynthesis: 1, 1
- Streptomycin biosynthesis: 1, 1
- Butirosin and neomycin biosynthesis: 1, 1
- Biosynthesis of ansamycins: 1, 1

Biomass reaction BIOMASS_REACTION: glycine + L-tyrosine zwitterion + L-aspartate(1-) + L-lysinium(1+) + L-threonine zwitterion + L-isoleucine zwitterion + L-leucine zwitterion + L-valine zwitterion + L-argininium(1+) + L-asparagine zwitterion + glutamate(1-) + L-glutamine zwitterion + L-proline + L-histidine zwitterion + L-alanine zwitterion + L-serine + L-cysteine zwitterion + L-methionine zwitterion + L-phenylalanine + L-tryptophan zwitterion + AMP + GMP(3-) + CMP + UMP(2-) + dAMP + dGMP(2-) + dCMP(2-) + dTMP + glycogen + ATP => ADP + phosphate + biomass